UMP biosynthesis via salvage pathway in Strigomonas culicis

Class: Pyrimidine metabolism. Proteins placed by automatic annotation (unreviewed entries).

Sub-pathway: UMP from uridine
Step 1 of 1: uridine/cytidine kinase (EC 2.7.1.48). Genes: STCU_01082 (S9UR15)
  uridine + ATP = UMP + ADP + H(+) [RHEA:16825]
  cytidine + ATP = CMP + ADP + H(+) [RHEA:24674]
